Glycerolipid metabolism - Xylophilus rhododendri
KEGG pathway xyk00561
Organism: Xylophilus rhododendri (Prokaryotes > Bacteria > Betaproteobacteria > Xylophilus)
Genes are placed on KEGG's reference pathway by orthology. The organism may not use every step.
Class: Metabolism > Lipid metabolism

Reactions
* 1-Acyl-sn-glycerol 3-phosphate => Phosphatidate. Phosphatidate + CoA <=> 1-Acyl-sn-glycerol 3-phosphate + Acyl-CoA (R02241, EC 2.3.1.51). Catalysed by 1-acyl-sn-glycerol-3-phosphate acyltransferase: GT347_09840, GT347_15620.
* Glycerol => sn-Glycerol 3-phosphate. ATP + Glycerol <=> ADP + sn-Glycerol 3-phosphate (R00847, EC 2.7.1.30). Catalysed by glycerol kinase: glpK (GT347_15175).
* Acyl phosphate + sn-Glycerol 3-phosphate => 1-Acyl-sn-glycerol 3-phosphate. Acyl phosphate + sn-Glycerol 3-phosphate <=> 1-Acyl-sn-glycerol 3-phosphate + Orthophosphate (R12241, EC 2.3.1.275). Catalysed by acyl phosphate:glycerol-3-phosphate acyltransferase: plsY (GT347_03065).
* 1,2-Diacyl-sn-glycerol => Phosphatidate. ATP + 1,2-Diacyl-sn-glycerol <=> ADP + Phosphatidate (R02240, EC 2.7.1.107). Catalysed by diacylglycerol kinase (ATP): GT347_02225.
* Glycerone => Glycerone phosphate. Phosphoenolpyruvate + Glycerone <=> Pyruvate + Glycerone phosphate (R01012, EC 2.7.1.121). Catalysed by phosphoenolpyruvate---glycerone phosphotransferase subunit DhaK: GT347_22185; phosphoenolpyruvate---glycerone phosphotransferase subunit DhaL: GT347_22180.
* D-Glyceraldehyde <=> D-Glycerate. D-Glyceraldehyde + NAD+ + H2O <=> D-Glycerate + NADH + H+ (R01752, EC 1.2.1.3). Catalysed by aldehyde dehydrogenase (NAD+): GT347_06370, GT347_17840, GT347_24990.
* D-Glycerate => 2-Phospho-D-glycerate. D-Glycerate + ATP <=> 2-Phospho-D-glycerate + ADP (R08572, EC 2.7.1.165). Catalysed by glycerate 2-kinase: GT347_17100.
* Glycerol <=> D-Glyceraldehyde. Glycerol + NADP+ <=> D-Glyceraldehyde + NADPH + H+ (R01041, EC 1.1.1.2). Catalysed by alcohol dehydrogenase (NADP+): GT347_13055, GT347_19185.
* Acyl-[acyl-carrier protein] => Acyl phosphate. Acyl-[acyl-carrier protein] + Orthophosphate <=> Acyl phosphate + Acyl-carrier protein (R12240, EC 2.3.1.274). Catalysed by phosphate acyltransferase: plsX (GT347_08590).
